Organism: Spirodela polyrhiza
Source: MapMan bin assignment (MapMan store resource 545)

Genes assigned to this bin (1):
- spipo4g0095100

MapMan bin: Photosynthesis > photophosphorylation > photosystem I > PS-I complex > component PsaN
Identifier: 1.1.4.2.14
Parent bin: Photosynthesis > photophosphorylation > photosystem I > PS-I complex
